Cell cycle organisation > organelle division > plastid division > FtsZ ring placement > assembly factor (MinE)
Dioscorea dumetorum, MapMan bin assignment (PLAZA 5.0)

Identifier: 13.6.1.2.3
Parent bin: Cell cycle organisation > organelle division > plastid division > FtsZ ring placement

Genes assigned to this bin (2):
- DDU274G0127
- DDU867G0004
